Chlorocyclohexane and chlorobenzene degradation - Pyrobaculum ferrireducens
KEGG pathway pyr00361
Organism: Pyrobaculum ferrireducens (Prokaryotes > Archaea > Thermoproteota > Pyrobaculum)
Genes are placed on KEGG's reference pathway by orthology. The organism may not use every step.
Class: Metabolism > Xenobiotics biodegradation and metabolism

Reactions:
Chloroacetic acid => Glycolate. Chloroacetic acid + H2O <=> Glycolate + Hydrochloric acid (R05287, EC 3.8.1.2). Catalysed by 2-haloacid dehalogenase: P186_2705.
4-Chlorocatechol => 5-Chloro-2-hydroxymuconic semialdehyde. 4-Chlorocatechol + Oxygen <=> 5-Chloro-2-hydroxymuconic semialdehyde (R05406, EC 1.13.11.2). Catalysed by catechol 2,3-dioxygenase: P186_1887.
